Pathway: Oxidative phosphorylation - Mucilaginibacter aureus
KEGG pathway maue00190
Organism: Mucilaginibacter aureus (Prokaryotes > Bacteria > Bacteroidota > Mucilaginibacter)
The steps and any description are KEGG's general ones. This genome's genes are matched to them by orthology.
Only part of this genome's gene assignments is listed here.
Class: Metabolism > Energy metabolism

Reactions
* Ubiquinone + NADH + H+ => Ubiquinol + NAD+. Ubiquinone + NADH + H+ + 4 H+ <=> Ubiquinol + NAD+ + 4 H+ (R11945, EC 7.1.1.2). Catalysed by NADH-quinone oxidoreductase subunit D: ACFGVR_18340; NADH-quinone oxidoreductase subunit E: nuoE (ACFGVR_05785); NADH-quinone oxidoreductase subunit F: nuoF (ACFGVR_05795); NADH-quinone oxidoreductase subunit H: nuoH (ACFGVR_05805), nuoH (ACFGVR_12990); NADH-quinone oxidoreductase subunit K: nuoK (ACFGVR_05820), nuoK (ACFGVR_13005); NADH-quinone oxidoreductase subunit L: nuoL (ACFGVR_05825), nuoL (ACFGVR_13010).

Other genes on the map
* ppk1 (ACFGVR_12615): polyphosphate kinase [K00937; EC 2.7.4.1]
* ppk1 (ACFGVR_23565): polyphosphate kinase [K00937; EC 2.7.4.1]
* atpE (ACFGVR_03140): F-type H+-transporting ATPase subunit c [K02110]
* atpA (ACFGVR_03125): F-type H+/Na+-transporting ATPase subunit alpha [K02111; EC 7.1.2.2, 7.2.2.1]
* atpD (ACFGVR_23390): F-type H+/Na+-transporting ATPase subunit beta [K02112; EC 7.1.2.2, 7.2.2.1]
* atpH (ACFGVR_03130): F-type H+-transporting ATPase subunit delta [K02113]
* atpC (ACFGVR_23395): F-type H+-transporting ATPase subunit epsilon [K02114]
* atpG (ACFGVR_03120): F-type H+-transporting ATPase subunit gamma [K02115]
* cyoE (ACFGVR_03570): heme o synthase [K02257; EC 2.5.1.141]

Modules complete in this genome
* NADH:quinone oxidoreductase, prokaryotes (M00144)
* F-type ATPase, prokaryotes and chloroplasts (M00157)
